L-proline degradation into L-glutamate in Alteromonas hispanica

Class: Amino-acid degradation. Proteins placed by automatic annotation (unreviewed entries).

Sub-pathway: L-glutamate from L-proline
Step 2 of 2: L-glutamate gamma-semialdehyde dehydrogenase (EC 1.2.1.88); proline dehydrogenase (EC 1.5.5.2). Genes: putA (GTW09_10365, A0A6L9MVB0)
  L-glutamate 5-semialdehyde + NAD(+) + H2O = L-glutamate + NADH + 2 H(+) [RHEA:30235]
  L-proline + a quinone = (S)-1-pyrroline-5-carboxylate + a quinol + H(+) [RHEA:23784]
